Organism: Setaria viridis
Source: MapMan bin assignment (PLAZA 5.0)

Genes assigned to this bin (2):
- LOC117845855 (thioredoxin H-type)
- LOC117849899 (thioredoxin H-type)

MapMan bin: Protein modification > S-nitrosylation > protein-S-nitrosothiol reductase (TRX5)
Identifier: 18.7.2
Parent bin: Protein modification > S-nitrosylation
